Dimethylallyl diphosphate biosynthesis in Clostridium oryzae

Class: Isoprenoid biosynthesis. Proteins placed by automatic annotation (unreviewed entries).

Sub-pathway: dimethylallyl diphosphate from (2E)-4-hydroxy-3-methylbutenyl diphosphate
Step 1 of 1: 4-hydroxy-3-methylbut-2-enyl diphosphate reductase (EC 1.17.7.4). Genes: rps1 (CLORY_41250, A0A1V4IBR8)
  dimethylallyl diphosphate + 2 oxidized [2Fe-2S]-[ferredoxin] + H2O = (2E)-4-hydroxy-3-methylbut-2-enyl diphosphate + 2 reduced [2Fe-2S]-[ferredoxin] + 2 H(+) [RHEA:24825]
  isopentenyl diphosphate + 2 oxidized [2Fe-2S]-[ferredoxin] + H2O = (2E)-4-hydroxy-3-methylbut-2-enyl diphosphate + 2 reduced [2Fe-2S]-[ferredoxin] + 2 H(+) [RHEA:24488]
